# Cell division > DNA replication > preinitiation > MCM replicative DNA helicase complex

Organism: Glycine max
Source: MapMan bin assignment (MapMan store resource 533)

Cell division > DNA replication > preinitiation > MCM replicative DNA helicase complex > component MCM2 (2):
LOC100799441, LOC100813006

Cell division > DNA replication > preinitiation > MCM replicative DNA helicase complex > component MCM3 (2):
LOC100791302, LOC100811545

Cell division > DNA replication > preinitiation > MCM replicative DNA helicase complex > component MCM4 (2):
- LOC100805788 (DNA replication licensing factor MCM4)
- LOC100782586 (DNA replication licensing factor MCM4)

Cell division > DNA replication > preinitiation > MCM replicative DNA helicase complex > component MCM5 (2):
LOC100779483, LOC100800649

Cell division > DNA replication > preinitiation > MCM replicative DNA helicase complex > component MCM6 (2):
- LOC100787290 (DNA replication licensing factor MCM6)
- LOC100794021 (DNA replication licensing factor MCM6)

Cell division > DNA replication > preinitiation > MCM replicative DNA helicase complex > component MCM7 (2):
LOC100802903, LOC100811639

Cell division > DNA replication > preinitiation > MCM replicative DNA helicase complex > associated component ETG1 (2):
- LOC100781925 (mini-chromosome maintenance complex-binding protein)
- LOC100790573 (mini-chromosome maintenance complex-binding protein)

Cell division > DNA replication > preinitiation > MCM replicative DNA helicase complex > associated component BICE1 (1):
- LOC100795378 (cell division cycle protein 123 homolog)

Identifier: 13.1.1.2
Parent bin: Cell division > DNA replication > preinitiation
Child terms with annotated genes: Cell division > DNA replication > preinitiation > MCM replicative DNA helicase complex > component MCM2 (2); Cell division > DNA replication > preinitiation > MCM replicative DNA helicase complex > component MCM3 (2); Cell division > DNA replication > preinitiation > MCM replicative DNA helicase complex > component MCM4 (2); Cell division > DNA replication > preinitiation > MCM replicative DNA helicase complex > component MCM5 (2); Cell division > DNA replication > preinitiation > MCM replicative DNA helicase complex > component MCM6 (2); Cell division > DNA replication > preinitiation > MCM replicative DNA helicase complex > component MCM7 (2); Cell division > DNA replication > preinitiation > MCM replicative DNA helicase complex > associated component ETG1 (2); Cell division > DNA replication > preinitiation > MCM replicative DNA helicase complex > associated component BICE1 (1)
